# Ubiquinone and other terpenoid-quinone biosynthesis - Bacillus stercoris
KEGG pathway bstr00130
Organism: Bacillus stercoris (Prokaryotes > Bacteria > Bacilli > Bacillus)
Genes are placed on KEGG's reference pathway by orthology. The organism may not use every step.
Class: Metabolism > Metabolism of cofactors and vitamins

[Menaquinone biosynthesis, chorismate (+ polyprenyl-PP) => menaquinol (module M00116, complete in this genome)]
1) Chorismate <=> Isochorismate (R01717, EC 5.4.4.2). Catalysed by isochorismate synthase: dhbC (QI003_19360); menaquinone-specific isochorismate synthase: menF (QI003_18625).
2) Isochorismate => 2-Succinyl-5-enolpyruvyl-6-hydroxy-3-cyclohexene-1-carboxylate. Isochorismate + 2-Oxoglutarate <=> 2-Succinyl-5-enolpyruvyl-6-hydroxy-3-cyclohexene-1-carboxylate + CO2 (R08165, EC 2.2.1.9). Catalysed by 2-succinyl-5-enolpyruvyl-6-hydroxy-3-cyclohexene-1-carboxylate synthase: menD (QI003_18620).
3) 2-Succinyl-5-enolpyruvyl-6-hydroxy-3-cyclohexene-1-carboxylate => (1R,6R)-6-Hydroxy-2-succinylcyclohexa-2,4-diene-1-carboxylate. 2-Succinyl-5-enolpyruvyl-6-hydroxy-3-cyclohexene-1-carboxylate <=> (1R,6R)-6-Hydroxy-2-succinylcyclohexa-2,4-diene-1-carboxylate + Pyruvate (R08166, EC 4.2.99.20). Catalysed by 2-succinyl-6-hydroxy-2,4-cyclohexadiene-1-carboxylate synthase: menH (QI003_18615).
4) (1R,6R)-6-Hydroxy-2-succinylcyclohexa-2,4-diene-1-carboxylate => 2-Succinylbenzoate. 2-Succinylbenzoate + H2O <=> (1R,6R)-6-Hydroxy-2-succinylcyclohexa-2,4-diene-1-carboxylate (R04031, EC 4.2.1.113). Catalysed by o-succinylbenzoate synthase: menC (QI003_18600).
5) 2-Succinylbenzoate => 2-Succinylbenzoyl-CoA. ATP + 2-Succinylbenzoate + CoA <=> AMP + Diphosphate + 2-Succinylbenzoyl-CoA (R04030, EC 6.2.1.26). Catalysed by o-succinylbenzoate---CoA ligase: menE (QI003_18605).
6) 2-Succinylbenzoyl-CoA <=> 1,4-Dihydroxy-2-naphthoyl-CoA. 2-Succinylbenzoyl-CoA <=> 1,4-Dihydroxy-2-naphthoyl-CoA + H2O (R07263, EC 4.1.3.36). Catalysed by naphthoate synthase: menB (QI003_18610).
7) 1,4-Dihydroxy-2-naphthoyl-CoA => 1,4-Dihydroxy-2-naphthoate. 1,4-Dihydroxy-2-naphthoyl-CoA + H2O <=> 1,4-Dihydroxy-2-naphthoate + CoA (R07262, EC 3.1.2.28). Catalysed by 1,4-dihydroxy-2-naphthoyl-CoA hydrolase: yuxO (QI003_19200).
8) 1,4-Dihydroxy-2-naphthoate + all-trans-Polyprenyl diphosphate => Demethylmenaquinol. all-trans-Polyprenyl diphosphate + 1,4-Dihydroxy-2-naphthoate <=> Demethylmenaquinol + Diphosphate + CO2 (R10757, EC 2.5.1.74). Catalysed by 1,4-dihydroxy-2-naphthoate polyprenyltransferase: menA (QI003_22760).
9) Demethylmenaquinol => Menaquinol. Demethylmenaquinol + S-Adenosyl-L-methionine <=> Menaquinol + S-Adenosyl-L-homocysteine (R09736, EC 2.1.1.163). Catalysed by demethylmenaquinone methyltransferase / 2-methoxy-6-polyprenyl-1,4-benzoquinol methylase: menG (QI003_11295), menG (QI003_14725).

[Further reactions]
2-Methoxy-6-all-trans-polyprenyl-1,4-benzoquinol => 5-Methoxy-2-methyl-3-(all-trans-polyprenyl)benzene-1,4-diol. S-Adenosyl-L-methionine + 2-Methoxy-6-all-trans-polyprenyl-1,4-benzoquinol <=> S-Adenosyl-L-homocysteine + 5-Methoxy-2-methyl-3-(all-trans-polyprenyl)benzene-1,4-diol (R09737, EC 2.1.1.201). Catalysed by demethylmenaquinone methyltransferase / 2-methoxy-6-polyprenyl-1,4-benzoquinol methylase: menG.
4-Hydroxy-3-polyprenylbenzoate => 2-Polyprenylphenol. 2-Polyprenylphenol + CO2 <=> 4-Hydroxy-3-polyprenylbenzoate (R04985, EC 4.1.1.98). Catalysed by flavin prenyltransferase: ubiX (QI003_02065).
Phylloquinone => Phylloquinol. Phylloquinone + NADH + H+ <=> Phylloquinol + NAD+ (R03816, EC 1.6.5.2). Catalysed by NAD(P)H dehydrogenase (quinone): yhcB (QI003_04945).
Menaquinone => Menaquinol. Menaquinone + H+ + NADH <=> Menaquinol + NAD+ (R02964, EC 1.6.5.2). Catalysed by NAD(P)H dehydrogenase (quinone): yhcB.
2-Polyprenyl-6-methoxy-1,4-benzoquinone + S-Adenosyl-L-methionine <=> 2-Polyprenyl-3-methyl-6-methoxy-1,4-benzoquinone + S-Adenosyl-L-homocysteine (R08774). Catalysed by demethylmenaquinone methyltransferase / 2-methoxy-6-polyprenyl-1,4-benzoquinol methylase: menG.

[Modules complete in this genome]
Menaquinone biosynthesis, chorismate (+ polyprenyl-PP) => menaquinol (M00116)
